A KEGG organism pathway
Organism: Lactobacillus amylovorus 30SC (Prokaryotes > Bacteria > Bacilli > Lactobacillus)
Genes are placed on KEGG's reference pathway by orthology. The organism may not use every step.

[Interactions and regulation (reference wiring, genes placed by orthology)]
Key: -> activation, -| inhibition, => induced expression, =| repressed expression, --- binding, -+- dissociation, ..> indirect effect, -/- lost interaction, ... state change.
LAC30SC_10375 [dltD] --- LAC30SC_10385 [dltB]
LAC30SC_10380 [dltC] --- D-Alanine

[Genes]
LAC30SC_00400: heat shock related serine protease [K04771; EC 3.4.21.107]
LAC30SC_10390: D-alanine--poly(phosphoribitol) ligase subunit 1 [K03367; EC 6.1.1.13]
LAC30SC_10385: membrane protein [K03739]
LAC30SC_10380: D-alanine--poly(phosphoribitol) ligase subunit 2 [K14188; EC 6.1.1.13]
LAC30SC_10375: extramembranal transfer protein [K03740]

Name of this pathway: Cationic antimicrobial peptide (CAMP) resistance - Lactobacillus amylovorus 30SC
KEGG pathway lai01503
Class: Human Diseases > Drug resistance: antimicrobial
